Glycine cleavage in Pseudoprevotella muciniphila E39

Genome GCF_003265305.2 (Bacteroidota); 5 of 5 orthologous groups present.

- GcvP1, Glycine cleavage system protein P (pyridoxal-binding), N-terminal domain (COG0403; EC 1.4.4.2): C7Y71_RS01015 (WP_111897904.1, 437 aa)
  N(6)-[(R)-lipoyl]-L-lysyl-[glycine-cleavage complex H protein] + glycine + H(+) = N(6)-[(R)-S(8)-aminomethyldihydrolipoyl]-L-lysyl-[glycine-cleavage complex H protein] + CO2
- GcvP2, Glycine cleavage system protein P (pyridoxal-binding), C-terminal domain (COG1003; EC 1.4.4.2): C7Y71_RS01010 (WP_111897905.1, 493 aa)
  N(6)-[(R)-lipoyl]-L-lysyl-[glycine-cleavage complex H protein] + glycine + H(+) = N(6)-[(R)-S(8)-aminomethyldihydrolipoyl]-L-lysyl-[glycine-cleavage complex H protein] + CO2
- GcvT, Glycine cleavage system protein T (aminomethyltransferase) (COG0404; EC 2.1.2.10): C7Y71_RS01025 (WP_111897902.1, 364 aa)
  N(6)-[(R)-S(8)-aminomethyldihydrolipoyl]-L-lysyl-[protein] + (6S)-5,6,7,8-tetrahydrofolate = N(6)-[(R)-dihydrolipoyl]-L-lysyl-[protein] + (6R)-5,10-methylene-5,6,7,8-tetrahydrofolate + NH4(+)
- GcvH, Glycine cleavage system protein H (lipoate-binding) (COG0509): C7Y71_RS01020 (WP_111897903.1, 125 aa)
- Lpd, Dihydrolipoyl dehydrogenase (COG1249; EC 1.8.1.4): C7Y71_RS01005 (WP_111897906.1, 452 aa)
  N(6)-[(R)-dihydrolipoyl]-L-lysyl-[protein] + NAD(+) = N(6)-[(R)-lipoyl]-L-lysyl-[protein] + NADH + H(+)
